Alpha-ribazole biosynthesis in Streptomyces xiamenensis

Class: Nucleoside biosynthesis. Proteins placed by automatic annotation (unreviewed entries).

Sub-pathway: alpha-ribazole from 5,6-dimethylbenzimidazole
Step 1 of 2: nicotinate-nucleotide--dimethylbenzimidazole phosphoribosyltransferase (EC 2.4.2.21). Genes: SXIM_11020 (A0A0F7CN88), cobT (SXIM_03980, A0A0F7FQT3)
  5,6-dimethylbenzimidazole + nicotinate beta-D-ribonucleotide = alpha-ribazole 5'-phosphate + nicotinate + H(+) [RHEA:11196]
